Pathway: Novobiocin biosynthesis - Staphylococcus simulans
KEGG pathway ssif00401
Organism: Staphylococcus simulans (Prokaryotes > Bacteria > Bacilli > Staphylococcus)
Derived from the reference map by orthology, which does not show that the pathway is active here.
Class: Metabolism > Biosynthesis of other secondary metabolites

Reactions
- L-Tyrosine <=> 3-(4-Hydroxyphenyl)pyruvate. L-Tyrosine + 2-Oxoglutarate <=> 3-(4-Hydroxyphenyl)pyruvate + L-Glutamate (R00734, EC 2.6.1.9). Catalysed by histidinol-phosphate aminotransferase: AL483_06825, hisC (AL483_07975).
- Prephenate => 3-(4-Hydroxyphenyl)pyruvate. Prephenate + NAD+ <=> 3-(4-Hydroxyphenyl)pyruvate + CO2 + NADH + H+ (R01728, EC 1.3.1.12). Catalysed by prephenate dehydrogenase: AL483_04885.
